Protein homeostasis > proteolysis > protease inhibitor activities > Kunitz protease inhibitor
Spirodela polyrhiza, MapMan bin assignment (PLAZA 5.0)

Identifier: 19.4.6.2
Parent bin: Protein homeostasis > proteolysis > protease inhibitor activities

Genes assigned to this bin (9):
- Spipo11G0005600
- Spipo11G0005800
- Spipo11G0020200
- Spipo11G0020300
- Spipo11G0050700
- Spipo11G0050800
- Spipo11G0050900
- Spipo25G0013800
- Spipo25G0014000
